Organism: Pseudomonas laurylsulfatiphila. Proteins placed by automatic annotation (unreviewed entries).

Sub-pathway: L-tryptophan from chorismate
Step 1 of 5: anthranilate synthase (EC 4.1.3.27). Genes: trpE (CD175_18160, A0A2S6FHA3)
  chorismate + L-glutamine = anthranilate + pyruvate + L-glutamate + H(+) [RHEA:21732]
Step 2 of 5: anthranilate phosphoribosyltransferase (EC 2.4.2.18). Genes: trpD (CD175_18145, A0A2S6FH78)
  N-(5-phospho-beta-D-ribosyl)anthranilate + diphosphate = 5-phospho-alpha-D-ribose 1-diphosphate + anthranilate [RHEA:11768]
Step 3 of 5: phosphoribosylanthranilate isomerase (EC 5.3.1.24). Genes: trpF (CD175_15595, A0A2S6FJZ5)
  N-(5-phospho-beta-D-ribosyl)anthranilate = 1-(2-carboxyphenylamino)-1-deoxy-D-ribulose 5-phosphate [RHEA:21540]
Step 4 of 5: indole-3-glycerol-phosphate synthase (EC 4.1.1.48). Genes: trpC (CD175_18140, A0A2S6FH87)
  1-(2-carboxyphenylamino)-1-deoxy-D-ribulose 5-phosphate + H(+) = (1S,2R)-1-C-(indol-3-yl)glycerol 3-phosphate + CO2 + H2O [RHEA:23476]
Step 5 of 5: tryptophan synthase (EC 4.2.1.20). Genes: trpB (CD175_21645, A0A2S6FJ21), trpA (CD175_21650, A0A2S6FJ23)
  (1S,2R)-1-C-(indol-3-yl)glycerol 3-phosphate + L-serine = D-glyceraldehyde 3-phosphate + L-tryptophan + H2O [RHEA:10532]

Pathway: L-tryptophan biosynthesis (amino-acid biosynthesis) in Pseudomonas laurylsulfatiphila.
